Fatty acid metabolism in Spizella passerina

Class: Lipid metabolism. Proteins placed by automatic annotation (unreviewed entries).

Other members. Genes: Ube2v1 (SPIPAS_R01918, A0A852JK66)
